Organism: Dioscorea dumetorum
Source: MapMan bin assignment (PLAZA 5.0)

Genes assigned to this bin (3):
- DDU806G0002
- DDU049G0579
- DDU469G0018

MapMan bin: Cell wall organisation > cutin and suberin > biosynthesis regulation > regulatory protein (CFL)
Identifier: 21.9.3.2
Parent bin: Cell wall organisation > cutin and suberin > biosynthesis regulation
